EMBL GEMs Denitrovibrio acetiphilus DSM 12809: Membrane Lipid Metabolism
Organism: Denitrovibrio acetiphilus DSM 12809
39 reactions and 16 genes.
The model file names no subsystems; reactions are grouped by the subsystem or pathway that their identifiers have in BiGG, VMH, KEGG or MetaCyc, so a group may be only a fragment of its pathway.

reaction | equation | compartment | EC | gene rule | PMID
ACOAD2f: Acyl-CoA dehydrogenase (hexanoyl-CoA) | FAD + Hexanoyl-CoA (n-C6:0CoA) <-> FADH2 + Trans-Hex-2-enoyl-CoA | cytosol | 1.3.99.3 | - | -
ECOAH2: 3-hydroxyacyl-CoA dehydratase (3-hydroxyhexanoyl-CoA) | (S)-3-Hydroxyhexanoyl-CoA <-> H2O + Trans-Hex-2-enoyl-CoA | cytosol | 4.2.1.74 | WP_013011802.1 or WP_013012168.1 or WP_013012169.1 | -
ACOAD3f: Acyl-CoA dehydrogenase (octanoyl-CoA) | FAD + Octanoyl-CoA (n-C8:0CoA) <-> FADH2 + Trans-Oct-2-enoyl-CoA | cytosol | 1.3.99.3 | - | -
ECOAH3: 3-hydroxyacyl-CoA dehydratase (3-hydroxyoctanoyl-CoA) | (S)-3-Hydroxyoctanoyl-CoA <-> H2O + Trans-Oct-2-enoyl-CoA | cytosol | 4.2.1.74 | WP_013011802.1 or WP_013012168.1 or WP_013012169.1 | -
ACOAD5f: Acyl-CoA dehydrogenase (dodecanoyl-CoA) | Dodecanoyl-CoA (n-C12:0CoA) + FAD -> Trans-Dodec-2-enoyl-CoA + FADH2 | cytosol | 1.3.99.3 | - | -
ECOAH5: 3-hydroxyacyl-CoA dehydratase (3-hydroxydodecanoyl-CoA) | (S)-3-Hydroxydodecanoyl-CoA <-> Trans-Dodec-2-enoyl-CoA + H2O | cytosol | 4.2.1.74 | WP_013011802.1 or WP_013012168.1 or WP_013012169.1 | -
ACOAD8f: Acyl-CoA dehydrogenase (octadecanoyl-CoA) | FAD + Stearoyl-CoA (n-C18:0CoA) <-> FADH2 + Trans-Octadec-2-enoyl-CoA | cytosol | - | - | -
CTECOAI8: 3-cis-2-trans-enoyl-CoA isomerase | Octadecenoyl-CoA (n-C18:1CoA) <-> Trans-Octadec-2-enoyl-CoA | cytosol | 5.3.3.8 | WP_013011802.1 or WP_013012168.1 or WP_013012169.1 or WP_083772444.1 | -
ECOAH8: 3-hydroxyacyl-CoA dehydratase (3-hydroxyoctadecanoyl-CoA) | (S)-3-Hydroxyoctadecanoyl-CoA <-> H2O + Trans-Octadec-2-enoyl-CoA | cytosol | 4.2.1.134 | WP_013011802.1 or WP_013012168.1 or WP_013012169.1 | -
CTECOAI6: 3-cis-2-trans-enoyl-CoA isomerase | Tetradecenoyl-CoA (n-C14:1CoA) <-> Trans-Tetradec-2-enoyl-CoA | cytosol | 5.3.3.8 | WP_013011802.1 or WP_013012168.1 or WP_013012169.1 or WP_083772444.1 | -
ECOAH6: 3-hydroxyacyl-CoA dehydratase (3-hydroxytetradecanoyl-CoA) | (S)-3-Hydroxytetradecanoyl-CoA <-> H2O + Trans-Tetradec-2-enoyl-CoA | cytosol | 4.2.1.74 | WP_013011802.1 or WP_013012168.1 or WP_013012169.1 | -
CTECOAI7: 3-cis-2-trans-enoyl-CoA isomerase | Hexadecenoyl-CoA (n-C16:1CoA) <-> Trans-Hexadec-2-enoyl-CoA | cytosol | 5.3.3.8 | WP_013011802.1 or WP_013012168.1 or WP_013012169.1 or WP_083772444.1 | -
ECOAH7: 3-hydroxyacyl-CoA dehydratase (3-hydroxyhexadecanoyl-CoA) | (S)-3-Hydroxyhexadecanoyl-CoA <-> H2O + Trans-Hexadec-2-enoyl-CoA | cytosol | 4.2.1.74 | WP_013011802.1 or WP_013012168.1 or WP_013012169.1 | -
ECOAH1: 3-hydroxyacyl-CoA dehydratase (3-hydroxybutanoyl-CoA) | (S)-3-Hydroxybutanoyl-CoA <-> Crotonoyl-CoA + H2O | cytosol | 4.2.1.55 | WP_013011802.1 or WP_013012168.1 or WP_013012169.1 | -
ECOAH4: 3-hydroxyacyl-CoA dehydratase (3-hydroxydecanoyl-CoA) | (S)-3-Hydroxydecanoyl-CoA <-> Trans-Dec-2-enoyl-CoA + H2O | cytosol | 4.2.1.74 | WP_013011802.1 or WP_013012168.1 or WP_013012169.1 | -
ACOAD4f: Acyl-CoA dehydrogenase (decanoyl-CoA) | Decanoyl-CoA (n-C10:0CoA) + FAD <-> Trans-Dec-2-enoyl-CoA + FADH2 | cytosol | 1.3.99.3 | - | -
HACD1i: 3-hydroxyacyl-CoA dehydrogenase (acetoacetyl-CoA) | (S)-3-Hydroxybutanoyl-CoA + NAD+ -> Acetoacetyl-CoA + H+ + NADH | cytosol | 1.1.1.35 | WP_083772444.1 | -
ACACT1r: Acetyl-CoA C-acetyltransferase | 2 Acetyl-CoA <-> Acetoacetyl-CoA + CoA | cytosol | 2.3.1.9 | WP_013011774.1 | -
HACD2i: 3-hydroxyacyl-CoA dehydrogenase (3-oxohexanoyl-CoA) | (S)-3-Hydroxyhexanoyl-CoA + NAD+ -> 3-Oxohexanoyl-CoA + H+ + NADH | cytosol | 1.1.1.35 | WP_083772444.1 | -
ACACT2r: Acetyl-CoA C-acyltransferase (butanoyl-CoA) (r) | Acetyl-CoA + Butanoyl-CoA <-> 3-Oxohexanoyl-CoA + CoA | cytosol | 2.3.1.9 | WP_013011774.1 | -
HACD3i: 3-hydroxyacyl-CoA dehydrogenase (3-oxooctanoyl-CoA) | (S)-3-Hydroxyoctanoyl-CoA + NAD+ -> 3-Oxooctanoyl-CoA + H+ + NADH | cytosol | 1.1.1.35 | WP_083772444.1 | -
ACACT3r: Acetyl-CoA C-acyltransferase (hexanoyl-CoA) (r) | Acetyl-CoA + Hexanoyl-CoA (n-C6:0CoA) <-> 3-Oxooctanoyl-CoA + CoA | cytosol | 2.3.1.9 | WP_013011774.1 | -
HACD4i: 3-hydroxyacyl-CoA dehydrogenase (3-oxodecanoyl-CoA) | (S)-3-Hydroxydecanoyl-CoA + NAD+ -> 3-Oxodecanoyl-CoA + H+ + NADH | cytosol | 1.1.1.35 | WP_083772444.1 | -
ACACT4r: Acetyl-CoA C-acyltransferase (octanoyl-CoA) (r) | Acetyl-CoA + Octanoyl-CoA (n-C8:0CoA) <-> 3-Oxodecanoyl-CoA + CoA | cytosol | 2.3.1.9 | WP_013011774.1 | -
HACD5i: 3-hydroxyacyl-CoA dehydrogenase (3-oxododecanoyl-CoA) | (S)-3-Hydroxydodecanoyl-CoA + NAD+ -> 3-Oxododecanoyl-CoA + H+ + NADH | cytosol | 1.1.1.35 | WP_083772444.1 | -
ACACT5r: Acetyl-CoA C-acyltransferase (decanoyl-CoA) (r) | 3-Oxododecanoyl-CoA + CoA -> Acetyl-CoA + Decanoyl-CoA (n-C10:0CoA) | cytosol | 2.3.1.9 | WP_013011774.1 | -
ACACT6r: Acetyl-CoA C-acyltransferase (dodecanoyl-CoA) (r) | Acetyl-CoA + Dodecanoyl-CoA (n-C12:0CoA) <-> 3-Oxotetradecanoyl-CoA + CoA | cytosol | 2.3.1.9 | WP_013011774.1 | -
ACACT7r: Acetyl-CoA C-acyltransferase (tetradecanoyl-CoA) (r) | Acetyl-CoA + Tetradecanoyl-CoA (n-C14:0CoA) <-> 3-Oxohexadecanoyl-CoA + CoA | cytosol | 2.3.1.9 | WP_013011774.1 | -
ACACT8r: Acetyl-CoA acyltransferase (hexadecanoyl-CoA), (r) | 3-Oxooctadecanoyl-CoA + CoA <-> Acetyl-CoA + Palmitoyl-CoA (n-C16:0CoA) | cytosol | - | WP_013011774.1 | -
ACCOAC: Acetyl-CoA carboxylase | Acetyl-CoA + ATP + Bicarbonate -> ADP + H+ + Malonyl-CoA + Phosphate | cytosol | 6.4.1.2 | (WP_013011098.1 and WP_013011204.1) or (WP_013009419.1 and WP_013009420.1 and WP_013011043.1 and WP_013011133.1) | -
MCOATA: Malonyl-CoA-ACP transacylase | Acyl carrier protein + Malonyl-CoA <-> CoA + Malonyl-[acyl-carrier protein] | cytosol | 2.3.1.86 | WP_013012245.1 | -
KAS14: Beta-ketoacyl-ACP synthase | Acetyl-ACP + H+ + Malonyl-[acyl-carrier protein] -> Acyl carrier protein + Acetoacetyl-ACP + CO2 | cytosol | 2.3.1.86 | WP_013012244.1 or WP_013012248.1 | -
ACOATA: Acetyl-CoA ACP transacylase | Acyl carrier protein + Acetyl-CoA <-> Acetyl-ACP + CoA | cytosol | 2.3.1.86 | WP_013012244.1 or WP_013012248.1 or (WP_013012244.1 and WP_013012247.1) | -
KAS15: Beta-ketoacyl-ACP synthase (2) | Acetyl-CoA + H+ + Malonyl-[acyl-carrier protein] -> Acetoacetyl-ACP + CO2 + CoA | cytosol | 2.3.1.180 | WP_013012244.1 or WP_013012248.1 | -
KAS16: 3-hydroxy-myristoyl-ACP synthesis | Dodecanoyl-ACP (n-C12:0ACP) + 2 H+ + Malonyl-[acyl-carrier protein] + NADPH -> (R)-3-Hydroxytetradecanoyl-[acyl-carrier protein] + Acyl carrier protein + CO2 + NADP+ | cytosol | - | WP_013012246.1 and WP_013012248.1 | -
MACPD: Malonyl-ACP decarboxylase | H+ + Malonyl-[acyl-carrier protein] -> Acetyl-ACP + CO2 | cytosol | 4.1.1.87 | WP_013012244.1 or WP_013012248.1 | -
HACD6i: 3-hydroxyacyl-CoA dehydrogenase (3-oxotetradecanoyl-CoA) | (S)-3-Hydroxytetradecanoyl-CoA + NAD+ -> 3-Oxotetradecanoyl-CoA + H+ + NADH | cytosol | 1.1.1.35 | WP_083772444.1 | -
HACD7i: 3-hydroxyacyl-CoA dehydrogenase (3-oxohexadecanoyl-CoA) | (S)-3-Hydroxyhexadecanoyl-CoA + NAD+ -> 3-Oxohexadecanoyl-CoA + H+ + NADH | cytosol | 1.1.1.35 | WP_083772444.1 | -
HACD8i: 3-hydroxyacyl-CoA dehydrogenase (3-oxooctadecanoyl-CoA) | (S)-3-Hydroxyoctadecanoyl-CoA + NAD+ -> 3-Oxooctadecanoyl-CoA + H+ + NADH | cytosol | 1.1.1.35 | WP_083772444.1 | -

Genes: WP_013011774.1, WP_013011098.1, WP_013011204.1, WP_013009419.1, WP_013009420.1, WP_013011043.1, WP_013011133.1, WP_013012244.1, WP_013012248.1, WP_013012247.1, WP_013011802.1, WP_013012168.1, WP_013012169.1, WP_083772444.1, WP_013012246.1, WP_013012245.1